volatile benzenoid biosynthesis I (ester formation)

Organism: Zea mays CML333
Source: MaizeGDB_E2P2_CML333 E2P2 pathway table (computationally predicted pathway/genome database)

Reactions in order:
1. benzyl alcohol + acetyl-CoA => benzyl acetate + coenzyme A (EC 2.3.1.224; RXN-6762)
   no enzyme is linked to this step in the database
2. benzyl alcohol + benzoyl-CoA => benzyl benzoate + coenzyme A (EC 2.3.1.196; RXN-6724)
   enzyme: benzyl alcohol O-benzoyltransferase, encoded by Zm00026ab025280, Zm00026ab025710, Zm00026ab025810, Zm00026ab044220, Zm00026ab088750, Zm00026ab112660, Zm00026ab168380, Zm00026ab177840, Zm00026ab230100, Zm00026ab280040, Zm00026ab382370, Zm00026ab389500
3. S-adenosyl-L-methionine + salicylate => methylsalicylate + S-adenosyl-L-homocysteine (EC 2.1.1.274; RXN-6723)
   enzyme: salicylate carboxymethyltransferase, encoded by Zm00026ab123030, Zm00026ab156610
4. S-adenosyl-L-methionine + benzoate => methyl benzoate + S-adenosyl-L-homocysteine (EC 2.1.1.273; RXN-6722)
   enzyme: benzoate O-methyltransferase, encoded by Zm00026ab234320, Zm00026ab234330

Genes (16): Zm00026ab025280, Zm00026ab025710, Zm00026ab025810, Zm00026ab044220, Zm00026ab088750, Zm00026ab112660, Zm00026ab168380, Zm00026ab177840, Zm00026ab230100, Zm00026ab280040, Zm00026ab382370, Zm00026ab389500, Zm00026ab123030, Zm00026ab156610, Zm00026ab234320, Zm00026ab234330

Identifier: PWY-4203
Pathway class: Volatile Benzenoid Biosynthesis
Evidence in the reference record: author statement, experimental
References: PMID 15326281, 12732318, 9489012, 14617060, 12226525

Summary (from the reference record of this pathway):
General information: A broad variety of volatile ester compounds have been found to constitute components of complex cocktails in numerous plants emitted to serve in both reproductive and vegetative processes. More than 1.000 low-molecular-weight organic compounds have been identified to date [PMID 15326281], most of them components of floral scents. The flower volatiles function as pollinator attractants but may also be involved in defense mechanism, such as airborne signals to attract natural predators of herbivores [PMID 12732318], to directly repel herbivores or to activate defense-related genes in neighboring plants or healthy tissue in infected plants. Methylbenzoate, methylsalicylate, benzylbenzoate and benzylacetate are found and investigated in floral scents of Clarkia breweri and Arabidopsis thaliana. Together with cinnamoic esters, terpenoids, fatty acid derivatives, C5-branched compounds, and various nitrogen and sulfur containing compounds [PMID 15326281] benzenoid esters form the core of physiologically active volatiles in plants. Certain volatiles such as methylsalicylate and methyl jasmonate (jasmonic acid biosynthesis) are also thought to be involved in cell-to-cell signaling. Special information: The acetyl CoA:acetyl alcohol acetyltransferase (BEAT) catalyzes the formation of benzylacetate in Clarkia breweri which represents 20 to 40% of the total scent output of this plant. Two other major volatiles benzylbenzoate and methylsalicylate account for 5% each of the scent [PMID 9489012]. In Arabidopsis thaliana the emission of methylsalicylate and methylbenzoate has been observed as a response to biotic and abiotic stress. The enzyme(s) catalyzing those reactions SAMT (salicylic acid methyltransferase) and BAMT (benzoic acid methyltransferase) - together with the THeobromine synthase termed as SABATH family - represent a structural related group with no significant sequence similarity to other methyltransferases. The Arabidopsis thaliana gene AtBSMT1 and its ortholog in Arabidopsis lyrata (AlBSMT1) can use both substrates (salicylic acid, benzoic acid) but express different substrate affinities [PMID 14617060]. Benzoyl-coenzyme A (CoA):benzyl alcohol benzoyl transferase (BEBT) identified from Clarkia breweri catalyzes the formation of benzylbenzoate (a major volatile) with a broader substrate specificity towards other alcohols and acetyl CoAs. Interestingly, the most similar protein to BEBT found in Arabidopsis does not accept benzoyl CoA but catalyzes the formation of cis-3-hexen-1-yl acetate, another green-leaf volatile using acetyl CoA as substrate [PMID 12226525].
